Pathway: Virion - Herpesvirus - Condylostylus longicornis
KEGG pathway clon03266
Organism: Condylostylus longicornis (Eukaryotes > Animals > Insects > Diptera)
Derived from the reference map by orthology, which does not show that the pathway is active here.
Class: Genetic Information Processing > Information processing in viruses

## Genes
* 129613619: insulin-degrading enzyme-like isoform X1 [K01408; EC 3.4.24.56]
* 129614361: cation-independent mannose-6-phosphate receptor-like [K06564]
